# RNA processing > RNA export > TREX-2 ribonucleoparticle (RNP) trafficking complex > centrin component CEN1/2

Organism: Arabidopsis thaliana
Source: MapMan bin assignment (MapMan store resource 532)

Genes assigned to this bin (1):
- CEN2

Identifier: 16.3.3.3
Parent bin: RNA processing > RNA export > TREX-2 ribonucleoparticle (RNP) trafficking complex
